# alpha-Linolenic acid metabolism - Aurantiacibacter atlanticus
KEGG pathway ery00592
Organism: Aurantiacibacter atlanticus (Prokaryotes > Bacteria > Alphaproteobacteria > Aurantiacibacter)
Projected from a reference pathway through KEGG orthologs, so not all of it need apply to this organism.
Class: Metabolism > Lipid metabolism

## Reactions
  3-Oxo-OPC8-CoA => OPC6-CoA. OPC6-CoA + Acetyl-CoA <=> CoA + 3-Oxo-OPC8-CoA (R07891, EC 2.3.1.16). Catalysed by acetyl-CoA acyltransferase: CP97_07610.
  3-Oxo-OPC6-CoA => OPC4-CoA. OPC4-CoA + Acetyl-CoA <=> CoA + 3-Oxo-OPC6-CoA (R07895, EC 2.3.1.16). Catalysed by acetyl-CoA acyltransferase: CP97_07610.
  3-Oxo-OPC4-CoA => (+)-7-Isojasmonic acid CoA. (+)-7-Isojasmonic acid CoA + Acetyl-CoA <=> CoA + 3-Oxo-OPC4-CoA (R07899, EC 2.3.1.16). Catalysed by acetyl-CoA acyltransferase: CP97_07610.
